LOC106334996 targets (part 2 of 2)
Brassica oleracea, PlantRegMap

Genes with the motif in their promoter, continued:
LOC106316557, LOC106316883, LOC106313328, LOC106307381, LOC106332763, LOC106315557, LOC106315367, LOC106298652, LOC106311244, LOC106331729, LOC106339007, LOC106301004, LOC106294606, LOC106296638, LOC106304178, LOC106337697, LOC106308590, LOC106294661, LOC106313088, LOC106301896, LOC106315223, LOC106305006, LOC106310229, LOC106307066, TRNAN-GUU,
LOC106325825, LOC106328855, LOC106305641, LOC106293135, LOC106299350, LOC106344145, LOC106329133, LOC106330880, LOC106337517, LOC106331686, LOC106301284, LOC106298799, LOC106324973, LOC106335689, LOC106339887, LOC106321522, LOC106342100, LOC106312553, LOC106343366, LOC106341167, LOC106309784, LOC106306994, LOC106292649, LOC106344219, LOC106340229,
LOC106314210, LOC106308684, LOC106293782, LOC106337083, LOC106300151, LOC106329071, LOC106317840, LOC106339541, LOC106308384, LOC106333827, LOC106342792, LOC106336280, LOC106296256, LOC106322891, LOC106313236, LOC106306792, LOC106338566, LOC106336975, LOC106300317, LOC106314724, LOC106339437, LOC106295563, LOC106308093, LOC106325322, LOC106317543,
LOC106322703, LOC106306183, LOC106293732, LOC106321586, LOC106305815, LOC106338317, LOC106316770, LOC106307439, LOC106309584, LOC106341825, LOC106323005, LOC106329600, LOC106307296, LOC106297153, LOC106317650, LOC106316976, LOC106293850, LOC106338636, LOC106308930, LOC106313627, LOC106333861, LOC106315821, LOC106293846, LOC106327864, LOC106340201,
LOC106306580, LOC106292620, LOC106328980, TRNAM-CAU, LOC106326375, LOC106300303, LOC106329055, LOC106336673, LOC106306168, LOC106339395, LOC106335024, LOC106338803, LOC106301261, LOC106296225, LOC106318698, LOC106304175, TRNAY-GUA, LOC106342631, LOC106305881, LOC106337868, LOC106297094, LOC106317119, LOC106334644, LOC106305447, LOC106309060,
LOC106340193, LOC106293647, LOC106305916, LOC106341561, LOC106335489, LOC106323108, LOC106340483, LOC106308425, LOC106317467, LOC106310235, LOC106315437, LOC106295996, LOC106301302, LOC106315711, LOC106320394, LOC106328804, LOC106319737, LOC106317161, LOC106303894, LOC106324932, LOC106295455, LOC106340504, LOC106343443, LOC106327004, LOC106341808,
LOC106307910, LOC106332589, LOC106293517, LOC106340373, LOC106339506, LOC106317970, LOC106295343, LOC106310386, LOC106305565, LOC106313703, LOC106342804, LOC106300796, LOC106295234, LOC106317539, LOC106322688, LOC106319565, LOC106319227, LOC106301621, LOC106311063, LOC106299464, LOC106324082, LOC106327665, LOC106307116, LOC106326569, LOC106316626,
LOC106315816, LOC106302119, LOC106336738, LOC106333585, LOC106307513, LOC106334481, LOC106294792, LOC106296120, LOC106311633, LOC106294962, LOC106336094, LOC106310871, LOC106300204, LOC106310186, LOC106310183, LOC106337615, LOC106315656, LOC106320018, LOC106309636, LOC106292450, LOC106323600, LOC106299908, LOC106299338, LOC106315764, LOC106319156,
LOC106315984, LOC106299476, LOC106343752, LOC106332131, LOC106330105, LOC106342376, LOC106294308, LOC106307167, LOC106316772, LOC106310676, LOC106328263, LOC106319719, LOC106317848, LOC106318953, TRNAS-CGA, LOC106305758, LOC106340122, LOC106330742, TRNAP-AGG, LOC106316875, LOC106308131, TRNAA-CGC, LOC106298458, LOC106317939, LOC106301630,
TRNAA-UGC, LOC106328068, LOC106344446, LOC106310730, LOC106343127, LOC106336593, LOC106313493, LOC106309542, LOC106327125, LOC106334527, LOC106296948, LOC106306655, LOC106315420, LOC106324292, LOC106340101, LOC106297162, LOC106299522, LOC106303604, LOC106295102, LOC106304964, LOC106296904, LOC106308961, LOC106306967, LOC106299208, LOC106294549,
LOC106310540, LOC106298785, LOC106317224, LOC106338978, LOC106320408, LOC106292582, LOC106327761, LOC106336904, LOC106297394, LOC106329506, LOC106295866, LOC106326624, LOC106293727, LOC106296708, LOC106313126, LOC106304204, LOC106344271, LOC106319278, LOC106323109, LOC106324598, LOC106315688, LOC106327957, LOC106335110, LOC106321268, LOC106301075,
LOC106316925, LOC106336855, LOC106328337, LOC106340067, LOC106318108, LOC106344383, LOC106317172, LOC106334407, LOC106333235, LOC106303004, LOC106303229, LOC106303347, LOC106331960, LOC106339111, LOC106321208, LOC106329191, LOC106309762, LOC106304504, LOC106336275, LOC106337863, LOC106336277, LOC106317692, LOC106323535, LOC106307469, LOC106318615,
LOC106342783, LOC106314261, LOC106306857, LOC106344042, LOC106313684, LOC106334508, LOC106326667, LOC106317053, LOC106330530, LOC106315255, LOC106304673, LOC106310682, LOC106323503, LOC106324597, LOC106322770, LOC106309518, LOC106342186, LOC106315667, LOC106296730, LOC106306508, LOC106292579, LOC106332530, LOC106311941, LOC106294504, LOC106313835,
LOC106343735, LOC106336362, LOC106339930, LOC106297322, LOC106317263, TRNAE-CUC, LOC106307523, LOC106342382, LOC106321002, LOC106335029, LOC106341298, LOC106313721, LOC106308503, LOC106307262, LOC106305014, LOC106316512, LOC106335427, LOC106295950, LOC106309703, LOC106344875, LOC106332289, LOC106320171, LOC106317643, LOC106301222, LOC106343274,
LOC106342342, LOC106320652, LOC106336652, LOC106337168, LOC106339161, LOC106323045, LOC106306570, LOC106328793, LOC106301596, LOC106303521, LOC106319831, LOC106313499, LOC106303103, LOC106300237, LOC106292560, LOC106316600, LOC106324960, LOC106339856, LOC106301366, LOC106305188, LOC106294393, LOC106330924, LOC106338735, LOC106313734, LOC106295806,
LOC106330518, LOC106314296, LOC106339826, LOC106332454, LOC106312371, LOC106295675, LOC106327119, LOC106301273, LOC106328994, LOC106345056, LOC106337112, LOC106300674, LOC106318552, LOC106344177, LOC106306982, LOC106325163, LOC106297098, LOC106341286, LOC106306255, LOC106299907, LOC106296613, LOC106309492, LOC106332627, LOC106315028, LOC106343801,
LOC106315624, LOC106294439, LOC106323655, LOC106331128, LOC106304849, LOC106329866, LOC106328891, LOC106319376, LOC106333857, LOC106309954, LOC106328507, LOC106338897, LOC106301736, LOC106301708, LOC106295188, LOC106324426, LOC106317997, LOC106327259, LOC106306154, LOC106293625, LOC106338795, LOC106338354, LOC106309942, LOC106342461, LOC106307840,
LOC106320820, LOC106313892, LOC106308143, LOC106293655, LOC106328975, LOC106292827, LOC106325495, LOC106312971, LOC106321728, LOC106337966, LOC106293497, LOC106326935, LOC106304953, LOC106299955, LOC106316417, LOC106301125, LOC106338934, LOC106334731, LOC106294613, LOC106318741, LOC106336441, LOC106295248, LOC106344403, LOC106336479, LOC106334255,
LOC106298875, LOC106317815, LOC106330083, LOC106319679, LOC106319274, LOC106342495, LOC106303751, LOC106330385, LOC106332547, LOC106324202, LOC106314995, LOC106313640, LOC106303989, LOC106319687, LOC106307488, LOC106323432, LOC106337033, LOC106322719, LOC106331710, LOC106316287, LOC106337051, LOC106344100, LOC106343091, LOC106304788, LOC106295422,
LOC106342387, LOC106305567, LOC106322972, LOC106304566, LOC106317741, LOC106324615, LOC106318811, LOC106306180, LOC106344382, LOC106324295, LOC106295055, LOC106325190, LOC106332163, TRNAP-UGG, LOC106319261, LOC106294937, LOC106334071, LOC106297079, LOC106307071, LOC106300190, LOC106296161, LOC106294830, ccmC, LOC106293691, LOC106328717,
LOC106337653, LOC106293121, LOC106337329, LOC106329434, LOC106316999, LOC106331061, LOC106300805, LOC106327794, LOC106332052, LOC106302821, LOC106300281, LOC106312209, LOC106312928, LOC106296006, LOC106326423, LOC106305672, LOC106310372, LOC106318942, LOC106308889, LOC106303905, LOC106305669, LOC106298244, LOC106325770, LOC106309590, LOC106307153,
LOC106324339, LOC106315317, LOC106297457, LOC106314907, LOC106310108, LOC106313374, TRNAQ-UUG, LOC106302683, LOC106333360, LOC106312118, LOC106318274, LOC106294765, LOC106295918, LOC106334438, LOC106337001, LOC106296868, LOC106313915, LOC106309665, LOC106310563, LOC106300954, LOC106310094, LOC106323727, LOC106308687, LOC106334787, LOC106317386,
LOC106332932, LOC106332466, LOC106308931, LOC106320557, LOC106315970, LOC106308963, LOC106331430, LOC106304173, LOC106311034, LOC106333638, LOC106314403, LOC106304625, LOC106307870, LOC106298269, LOC106293423, LOC106323436, LOC106327458, LOC106342383, LOC106342851, LOC106335318, LOC106305697, LOC106339545, LOC106294188, LOC106300312, LOC106334915,
LOC106333327, LOC106324718, LOC106336934, LOC106321042, LOC106300033, LOC106341346, LOC106334878, LOC106316494, LOC106330776, LOC106315068, LOC106312395, LOC106321383, LOC106341971, LOC106331110, LOC106337688, LOC106301100, LOC106335985, LOC106311650, LOC106310688, LOC106328164, LOC106294963, LOC106336315, LOC106302700, LOC106334927, LOC106343065,
LOC106333054, LOC106311317, TRNAI-UAU, LOC106305237, LOC106325087, LOC106304882, LOC106337061, LOC106338657, LOC106318852, LOC106306166, LOC106293263, LOC106310503, LOC106296024, LOC106315077, LOC106315311, LOC106308224, LOC106331425, LOC106338251, orf117b, LOC106328103, LOC106304984, LOC106343728, LOC106313806, LOC106293698, LOC106329224,
LOC106344101, LOC106293874, LOC106294398, LOC106294501, LOC106337716, LOC106296701, LOC106296770, LOC106300004, LOC106332045, LOC106327148, LOC106307243, LOC106316595, LOC106319285, LOC106341630, LOC106306939, LOC106316711, LOC106333519, LOC106303700, LOC106306699, LOC106343385, LOC106326337, LOC106297088, LOC106294616, LOC106335291, LOC106304075,
LOC106310194, LOC106318235, LOC106315456, LOC106298721, LOC106324779, LOC106316791, LOC106298305, LOC106339207, LOC106341689, LOC106307227, LOC106292764, LOC106317580, LOC106316540, LOC106332568, LOC106344855, LOC106345068, LOC106317092, LOC106333091, LOC106306333, LOC106310529, LOC106299884, LOC106318984, LOC106323171, LOC106339787, LOC106316215,
LOC106329743, LOC106319440, LOC106297884, LOC106317959, LOC106336256, LOC106308635, LOC106304417, LOC106327132, LOC106305226, LOC106318254, LOC106310773, LOC106313368, LOC106315137, LOC106299514, LOC106315850, LOC106293357, LOC106311214, LOC106293705, LOC106337569, LOC106297326, LOC106332615, LOC106315014, LOC106318442, LOC106302779, LOC106304035,
LOC106328638, LOC106331256, LOC106338193, LOC106339026, LOC106310924, LOC106305656, LOC106295326, LOC106335863, LOC106318128, LOC106332813, LOC106322757, LOC106296876, LOC106323461, LOC106311151, LOC106334830, LOC106293036, LOC106296300, LOC106306844, LOC106305853, LOC106306133, LOC106316033, LOC106311133, LOC106344192, LOC106333384, LOC106304202,
LOC106320723, LOC106316948, LOC106319735, LOC106326349, LOC106326666, LOC106293017, LOC106336492, LOC106327947, LOC106341209, LOC106297524, LOC106298902, LOC106314726, LOC106301509, TRNAS-UGA, LOC106315792, LOC106340514, LOC106295968, LOC106312054, LOC106330576, LOC106300604, LOC106295157, LOC106342919, LOC106310056, LOC106340524, LOC106304484,
LOC106341897, LOC106307661, LOC106336713, LOC106316850, LOC106297613, LOC106308591, LOC106299558, LOC106343157, LOC106325213, LOC106324831, LOC106295841, LOC106328663, LOC106333077, LOC106303707, LOC106338910, LOC106321197, LOC106309266, LOC106314049, LOC106326164, LOC106307171, LOC106307476, LOC106332483, LOC106343884, LOC106321182, LOC106340292,
LOC106342288, LOC106319043, LOC106334405, LOC106320967, LOC106313794, LOC106320278, LOC106311943, LOC106324748, TRNAR-CCU, LOC106320395, LOC106302227, LOC106344624, LOC106313939, LOC106320745, LOC106301193, LOC106299525, LOC106294901, LOC106329999, LOC106313777, TRNAK-CUU, LOC106334208, LOC106306042, LOC106320150, LOC106301170, LOC106331750,
LOC106296666, LOC106333732, LOC106296841, LOC106318740, LOC106306031, LOC106311888, LOC106314417, LOC106338037, LOC106296602, LOC106311152, LOC106338114, LOC106327954, LOC106332665, LOC106307175, LOC106338353, LOC106324303, LOC106324179, LOC106324962, LOC106328356, LOC106296654, LOC106329984, LOC106311360, LOC106293188, LOC106314266, LOC106303131,
LOC106292639, LOC106299375, LOC106330539, LOC106301438, LOC106320938, LOC106325501, LOC106334430, LOC106308469, LOC106300365, LOC106320456, LOC106331375, LOC106311088, LOC106300815, LOC106324745, LOC106342585, LOC106328341, LOC106295339, LOC106317553, LOC106333781, LOC106339805, LOC106299715, LOC106308927, LOC106324402, LOC106306515, LOC106319536,
LOC106296200, LOC106299848, LOC106303792, LOC106300743, LOC106303594, LOC106336270, LOC106336959, LOC106313119, LOC106299168, LOC106295192, LOC106309805, LOC106292873, LOC106309195, LOC106331227, LOC106308859, LOC106295567, LOC106297563, LOC106341641, LOC106316958, LOC106315908, LOC106338367, LOC106340579, LOC106340812, LOC106311392, LOC106300845,
LOC106306268, LOC106292854, LOC106327584, LOC106312956, LOC106334680, LOC106329932, LOC106299734, LOC106333793, LOC106316606, LOC106335478, LOC106327598, LOC106303009, LOC106337493, LOC106342742, LOC106342034, LOC106297347, LOC106333877, LOC106334666, LOC106306093, LOC106329556, LOC106304327, LOC106312433, LOC106328248, LOC106304252, LOC106303928,
LOC106330069, LOC106313607, LOC106313115, LOC106343347, LOC106298026, LOC106318476, LOC106337424, LOC106307592, LOC106322799, LOC106318519, LOC106334141, LOC106344950, LOC106332635, LOC106305670, LOC106340077, LOC106341037, LOC106313648, LOC106320032, LOC106327832, LOC106339683, LOC106308595, LOC106319069, LOC106331482, LOC106331480, LOC106333040,
LOC106334740, LOC106322097, LOC106323023, LOC106315627, LOC106298508, LOC106305848, LOC106294486, LOC106316384, LOC106341143, LOC106313450, LOC106294246, LOC106301593, LOC106301490, LOC106300371, LOC106292281, LOC106296310, LOC106296147, LOC106302074, LOC106304624, LOC106321362, TRNAR-CCG, LOC106342658, LOC106332141, LOC106337259, LOC106298358,
LOC106294693, LOC106326527, LOC106334663, LOC106318505, LOC106296236, LOC106309809, LOC106320823, LOC106324251, LOC106305661, LOC106333242, LOC106295402, LOC106322679, LOC106295363, LOC106299287, LOC106336041, LOC106327235, LOC106311937, LOC106313587, LOC106339306, LOC106336083, LOC106342402, LOC106315524, LOC106319191, LOC106293861, LOC106313300,
LOC106317982, LOC106314936, LOC106325697, LOC106334516, LOC106339967, LOC106341625, LOC106332386, LOC106320571, LOC106293696, LOC106316624, LOC106305981, LOC106305355, LOC106324271, LOC106303984, LOC106295796, LOC106324257, LOC106296226
